ADP-L-glycero-beta-D-manno-heptose biosynthesis in Campylobacter aviculae

Class: Nucleotide-sugar biosynthesis. Proteins placed by automatic annotation (unreviewed entries).

Sub-pathway: ADP-L-glycero-beta-D-manno-heptose from D-glycero-beta-D-manno-heptose 7-phosphate
Step 3 of 4: D-glycero-beta-D-manno-heptose 1-phosphate adenylyltransferase (EC 2.7.7.70); D-glycero-beta-D-manno-heptose-7-phosphate kinase (EC 2.7.1.167). Genes: hldE (CQA76_06515, A0A4U7BML0)
  D-glycero-beta-D-manno-heptose 1-phosphate + ATP + H(+) = ADP-D-glycero-beta-D-manno-heptose + diphosphate [RHEA:27465]
  D-glycero-beta-D-manno-heptose 7-phosphate + ATP = D-glycero-beta-D-manno-heptose 1,7-bisphosphate + ADP + H(+) [RHEA:27473]
